Lysine metabolism in Chlorobium phaeovibrioides DSM 265
Subsystem of EMBL GEMs Chlorobium phaeovibrioides DSM 265, a genome-scale metabolic model of Chlorobium phaeovibrioides DSM 265. It holds 6 reactions and 3 genes.
The model file names no subsystems; reactions are grouped by the subsystem or pathway that their identifiers have in BiGG, VMH, KEGG or MetaCyc, so a group may be only a fragment of its pathway.

1. Lysine oxygenase, EC 1.13.12.2
   L-Lysine + O2 → CO2 + H+ + H2O + 5-Aminopentanamide  (cytosol)

2. APENTAMAH, EC 3.5.1.30
   H2O + 5-Aminopentanamide → 5-Aminopentanoate + Ammonia  (cytosol)

3. 5-aminopentanoate:2-oxoglutarate aminotransferase, EC 2.6.1.48
   2-Oxoglutarate + 5-Aminopentanoate ⇌ L-Glutamate + 5-Oxopentanoate  (cytosol)

4. Glutarate-semialdehyde:NAD+ oxidoreductase, EC 1.2.1.20
   H2O + NAD+ + 5-Oxopentanoate → 2 H+ + NADH + Glutarate  (cytosol)
   Genes: WP_011889561.1 or WP_011889663.1

5. Glutaryl-CoA synthetase, EC 6.2.1.6
   ATP + CoA + Glutarate → ADP + Phosphate + Glutaryl-CoA  (cytosol)
   Genes: WP_011890763.1

6. Glutaryl-CoA dehydrogenase (citosol), EC 1.3.99.7
   FAD + H+ + Glutaryl-CoA → Crotonoyl-CoA + CO2 + FADH2  (cytosol)

Genes: WP_011890763.1, WP_011889561.1, WP_011889663.1